Organism: Mesorhizobium delmotii. Proteins placed by automatic annotation (unreviewed entries).

Member: L-rhamnose mutarotase (EC 5.1.3.32). Genes: rhaM (BQ8482_110894, A0A2P9ACY1)
  alpha-L-rhamnose = beta-L-rhamnose [RHEA:25584]

Pathway: L-rhamnose metabolism (carbohydrate metabolism) in Mesorhizobium delmotii.
